Glycosylphosphatidylinositol-anchor biosynthesis in Corvus brachyrhynchos

Class: Glycolipid biosynthesis. Proteins placed by automatic annotation (unreviewed entries).

Other members. Genes: N302_14126 (A0A091E7L4), N302_05942 (A0A091ED72), N302_00521 (A0A091EH84), N302_07744 (A0A091EJF4), N302_07684 (A0A091EKL8), N302_13899 (A0A091ET47), N302_10698 (A0A091EUP5), N302_06311 (A0A091EZL5), N302_01679 (A0A091F0I9), N302_16364 (A0A091F5R0), N302_06867 (A0A091F7I7), N302_02660 (A0A091FCA0), N302_05722 (A0A091FDR4), N302_13218 (A0A091FFK9), N302_11503 (A0A091FTR5)
